Pathway: Monobactam biosynthesis - Vibrio qinghaiensis
KEGG pathway vqi00261
Organism: Vibrio qinghaiensis (Prokaryotes > Bacteria > other Gammaproteobacteria > Vibrio)
Derived from the reference map by orthology, which does not show that the pathway is active here.
Class: Metabolism > Biosynthesis of other secondary metabolites

Reactions:
- L-4-Hydroxyphenylglycine + L-Arginine + L-Serine => Nocardicin G. 5 ATP + 3 L-4-Hydroxyphenylglycine + L-Arginine + L-Serine + H2O <=> 5 AMP + 5 Diphosphate + Nocardicin G + L-4-Hydroxyphenylglycyl-L-arginine (R10880). Catalysed by MbtH protein: CCZ37_04325.
- L-Aspartate => 4-Phospho-L-aspartate. ATP + L-Aspartate <=> ADP + 4-Phospho-L-aspartate (R00480, EC 2.7.2.4). Catalysed by aspartate kinase: CCZ37_01430, CCZ37_02260, CCZ37_14840; bifunctional aspartokinase / homoserine dehydrogenase 1: CCZ37_10340; bifunctional aspartokinase / homoserine dehydrogenase 2: metL (CCZ37_11940).
- Sulfate => Adenylyl sulfate. ATP + Sulfate <=> Diphosphate + Adenylyl sulfate (R00529, EC 2.7.7.4). Catalysed by sulfate adenylyltransferase subunit 1: CCZ37_11300; sulfate adenylyltransferase subunit 2: CCZ37_11305.
- Pyruvate + L-Aspartate 4-semialdehyde => (2S,4S)-4-Hydroxy-2,3,4,5-tetrahydrodipicolinate. L-Aspartate 4-semialdehyde + Pyruvate <=> (2S,4S)-4-Hydroxy-2,3,4,5-tetrahydrodipicolinate + H2O (R10147, EC 4.3.3.7). Catalysed by 4-hydroxy-tetrahydrodipicolinate synthase: CCZ37_09370.
- (2S,4S)-4-Hydroxy-2,3,4,5-tetrahydrodipicolinate => 2,3,4,5-Tetrahydrodipicolinate. 2,3,4,5-Tetrahydrodipicolinate + NAD+ + H2O <=> (2S,4S)-4-Hydroxy-2,3,4,5-tetrahydrodipicolinate + NADH + H+ (R04198, EC 1.17.1.8). Catalysed by 4-hydroxy-tetrahydrodipicolinate reductase: CCZ37_10460.
- (2S,4S)-4-Hydroxy-2,3,4,5-tetrahydrodipicolinate => 2,3,4,5-Tetrahydrodipicolinate. 2,3,4,5-Tetrahydrodipicolinate + NADP+ + H2O <=> (2S,4S)-4-Hydroxy-2,3,4,5-tetrahydrodipicolinate + NADPH + H+ (R04199, EC 1.17.1.8). Catalysed by 4-hydroxy-tetrahydrodipicolinate reductase: CCZ37_10460.

Other genes on the map:
- asd (CCZ37_08790): aspartate-semialdehyde dehydrogenase [K00133; EC 1.2.1.11]
- CCZ37_09145: aspartate-semialdehyde dehydrogenase [K00133; EC 1.2.1.11]
